MapMan bin: Vesicle trafficking > post-Golgi trafficking > target membrane fusion > regulation
Species: Miscanthus sinensis
Database: MapMan bin assignment (PLAZA 5.0)
Identifier: 22.3.5.2
Parent bin: Vesicle trafficking > post-Golgi trafficking > target membrane fusion
Child terms with annotated genes: Vesicle trafficking > post-Golgi trafficking > target membrane fusion > regulation > regulatory protein (VPS45) (2); Vesicle trafficking > post-Golgi trafficking > target membrane fusion > regulation > tethering factor (TNO1) (2); Vesicle trafficking > post-Golgi trafficking > target membrane fusion > regulation > regulatory protein (TMS) (3); Vesicle trafficking > post-Golgi trafficking > target membrane fusion > regulation > regulatory ATPase (NSF/SEC18) (2); Vesicle trafficking > post-Golgi trafficking > target membrane fusion > regulation > regulatory protein (alpha-SNAP/SEC17) (4)

Vesicle trafficking > post-Golgi trafficking > target membrane fusion > regulation > regulatory protein (VPS45) (2):
Misin07G316500 Misin13G085100

Vesicle trafficking > post-Golgi trafficking > target membrane fusion > regulation > tethering factor (TNO1) (2):
- Misin07G393000
- Misin08G189900

Vesicle trafficking > post-Golgi trafficking > target membrane fusion > regulation > regulatory protein (TMS) (3):
- Misin04G409600
- Misin12G171900
- Misin11G198100

Vesicle trafficking > post-Golgi trafficking > target membrane fusion > regulation > regulatory ATPase (NSF/SEC18) (2):
Misin16G208900 Misin17G204800

Vesicle trafficking > post-Golgi trafficking > target membrane fusion > regulation > regulatory protein (alpha-SNAP/SEC17) (4):
Misin07G335900, Misin13G080200, Misin01G162800, Misin02G157100
